# Protein modification > phosphorylation > TKL protein kinase superfamily > RLCK-VII receptor-like protein kinase families > receptor-like protein kinase (RLCK-VIIb)

Organism: Marchantia polymorpha
Source: MapMan bin assignment (PLAZA 5.0)

Genes assigned to this bin (1):
- Mapoly0042s0105

Identifier: 18.4.1.37.2
Parent bin: Protein modification > phosphorylation > TKL protein kinase superfamily > RLCK-VII receptor-like protein kinase families
